Acetyl-CoA biosynthesis in Penicillium decumbens

Class: Metabolic intermediate biosynthesis. Proteins placed by automatic annotation (unreviewed entries).

Sub-pathway: acetyl-CoA from acetate
Step 1 of 2: acetate kinase (EC 2.7.2.1). Genes: PENDEC_c002G01385 (A0A1V6PMA8)
  acetate + ATP = acetyl phosphate + ADP [RHEA:11352]
